Pathway: Glyoxylate and dicarboxylate metabolism - Trichodesmium erythraeum
KEGG pathway ter00630
Organism: Trichodesmium erythraeum (Prokaryotes > Bacteria > Cyanobacteriota > Trichodesmium)
Genes are placed on KEGG's reference pathway by orthology. The organism may not use every step.
Class: Metabolism > Carbohydrate metabolism

Reactions
  D-Ribulose 1,5-bisphosphate => 2-Phosphoglycolate + 3-Phospho-D-glycerate. D-Ribulose 1,5-bisphosphate + Oxygen <=> 3-Phospho-D-glycerate + 2-Phosphoglycolate (R03140, EC 4.1.1.39). Catalysed by ribulose-bisphosphate carboxylase large chain: Tery_4410; ribulose-bisphosphate carboxylase small chain: Tery_4408.
  2-Phosphoglycolate => Glycolate. 2-Phosphoglycolate + H2O <=> Glycolate + Orthophosphate (R01334, EC 3.1.3.18). Catalysed by phosphoglycolate phosphatase: Tery_4662.
  Glycolate + Oxygen <=> Glyoxylate + Hydrogen peroxide (R00475, EC 1.1.3.15). Catalysed by glycolate dehydrogenase FAD-linked subunit: Tery_4091; glycolate dehydrogenase FAD-binding subunit: Tery_2054; glycolate dehydrogenase iron-sulfur subunit: Tery_2056.
  Glycine => L-Serine. 5,10-Methylenetetrahydrofolate + Glycine + H2O <=> Tetrahydrofolate + L-Serine (R00945, EC 2.1.2.1). Catalysed by glycine hydroxymethyltransferase: Tery_2660.
  D-Glycerate => 3-Phospho-D-glycerate. ATP + D-Glycerate <=> ADP + 3-Phospho-D-glycerate (R01514, EC 2.7.1.31). Catalysed by D-glycerate 3-kinase: Tery_3799.
  Glycine => Ammonia. Glycine + Tetrahydrofolate + NAD+ <=> 5,10-Methylenetetrahydrofolate + Ammonia + CO2 + NADH + H+ (R01221, EC 1.4.1.27). Catalysed by glycine cleavage system P protein (glycine dehydrogenase): Tery_5031; dihydrolipoyl dehydrogenase: Tery_3171; glycine cleavage system T protein (aminomethyltransferase): Tery_2041; glycine cleavage system H protein: Tery_5032.
  Acetyl-CoA + Oxaloacetate <=> Citrate. Citrate + CoA <=> Acetyl-CoA + H2O + Oxaloacetate (R00351, EC 2.3.3.1, 2.3.3.5). Catalysed by citrate synthase: Tery_1580.
  Citrate <=> cis-Aconitate. Citrate <=> cis-Aconitate + H2O (R01325, EC 4.2.1.3). Catalysed by aconitate hydratase 2 / 2-methylisocitrate dehydratase: Tery_0664.
  cis-Aconitate <=> Isocitrate. Isocitrate <=> cis-Aconitate + H2O (R01900, EC 4.2.1.3). Catalysed by aconitate hydratase 2 / 2-methylisocitrate dehydratase: Tery_0664.
  Glycolate => Glyoxylate. Glycolate + Acceptor <=> Glyoxylate + Reduced acceptor (R00476, EC 1.1.99.14). Catalysed by glycolate dehydrogenase FAD-linked subunit: Tery_4091; glycolate dehydrogenase FAD-binding subunit: Tery_2054; glycolate dehydrogenase iron-sulfur subunit: Tery_2056.
  L-Glutamate => L-Glutamine. ATP + L-Glutamate + Ammonia <=> ADP + Orthophosphate + L-Glutamine (R00253, EC 6.3.1.2). Catalysed by glutamine synthetase: Tery_3834, Tery_4681.
  L-Glutamine + 2-Oxoglutarate => L-Glutamate. 2 L-Glutamate + 2 Oxidized ferredoxin <=> L-Glutamine + 2-Oxoglutarate + 2 Reduced ferredoxin + 2 H+ (R00021, EC 1.4.7.1). Catalysed by glutamate synthase (ferredoxin): Tery_0466.
  Acetate => Acetyl-CoA. ATP + Acetate + CoA <=> AMP + Diphosphate + Acetyl-CoA (R00235, EC 6.2.1.1). Catalysed by acetyl-CoA synthetase: Tery_2371.
  4-Hydroxy-2-oxoglutarate <=> Pyruvate + Glyoxylate (R00470, EC 4.1.3.42). Catalysed by 2-dehydro-3-deoxyphosphogluconate aldolase / (4S)-4-hydroxy-2-oxoglutarate aldolase: Tery_4949.

Modules complete in this genome
  Glycine cleavage system (M00621)
